Pyruvate metabolism in Bifidobacterium gallicum DSM 20093
Subsystem of AGORA2 Bifidobacterium gallicum DSM 20093, a genome-scale metabolic model of Bifidobacterium gallicum DSM 20093, version 2.01. It holds 12 reactions and 11 genes.

1. aldehyde dehydrogenase (aminoacetaldehyde, nad[c]) (AACGLYDH), EC 1.2.1.3
   Aminoacetaldehyde + H2O + NAD+ <=> Glycine + 2 H+ + NADH  (cytosol)
   Genes: 561180.4.peg.539
   MetaNetX MNXR27865

2. acetaldehyde dehydrogenase (acetylating) (ACALD), EC 1.2.1.10
   Acetaldehyde + CoA + NAD+ <=> Acetyl-CoA + H+ + NADH  (cytosol)
   Genes: 561180.4.peg.1082
   MetaNetX MNXR353

3. Acetyl-CoA:carbon-dioxide ligase (ADP-forming) (ACCOACL), EC 6.4.1.2
   Acetyl-CoA + Carboxybiotin-carboxyl-carrier protein => Holocarboxylase (biotin covalent bound to Lys residue of apoC) + Malonyl-CoA  (cytosol)
   Genes: 561180.4.peg.1142
   MetaNetX MNXR48676

4. phosphotransacetylase (PTAr), EC 2.3.1.8
   Acetyl-CoA + phosphate <=> Acetyl phosphate + CoA  (cytosol)
   Genes: 561180.4.peg.101
   MetaNetX MNXR4502

5. acetate kinase (ACKr), EC 2.7.2.1
   Acetate + ATP <=> Acetyl phosphate + ADP  (cytosol)
   Genes: 561180.4.peg.100
   MetaNetX MNXR390

6. 2-Oxogluterate synthase (AKGS), EC 1.2.4.2, 1.8.1.4, 2.3.1.61
   CO2 + NADH + Succinyl-CoA => 2-Oxoglutarate + CoA + NAD+  (cytosol)
   Genes: 561180.4.peg.678
   MetaNetX MNXR595

7. alcohol dehydrogenase (glycerol) (ALCD19), EC 1.1.1.1
   D-Glyceraldehyde + H+ + NADH <=> Glycerol + NAD+  (cytosol)
   Genes: 561180.4.peg.1082
   MetaNetX MNXR68334

8. L-Lactate dehydrogenase, irreversible (L_LACD)
   2 Ferricytochrome c + L-lactate => 2 Ferrocytochrome C + 2 H+ + Pyruvate  (cytosol)
   Genes: 561180.4.peg.305 or 561180.4.peg.550

9. pyruvate formate lyase (PFL), EC 2.3.1.54
   CoA + Pyruvate => Acetyl-CoA + Formate  (cytosol)
   Genes: 561180.4.peg.27 and 561180.4.peg.28
   MetaNetX MNXR4175

10. L-Lactate dehydrogenase (ubiquinone) (L_LACD2), EC 1.1.2.3
   L-lactate + Ubiquinone-8 => Pyruvate + Ubiquinol-8  (cytosol)
   Genes: 561180.4.peg.305 or 561180.4.peg.550
   MetaNetX MNXR55668

11. L-Lactate dehydrogenase (menaquinone) (L_LACD3), EC 1.1.2.3
   L-lactate + Menaquinone 8 => Menaquinol 8 + Pyruvate  (cytosol)
   Genes: 561180.4.peg.305 or 561180.4.peg.550
   MetaNetX MNXR69304

12. phosphoenolpyruvate carboxylase, reversible (PPCr), EC 4.1.1.31
   H+ + Oxaloacetate + phosphate <=> CO2 + H2O + Phosphoenolpyruvate  (cytosol)
   Genes: 561180.4.peg.1327
   MetaNetX MNXR4381